Glutamate metabolism in Nitrosomonas mobilis
Subsystem of EMBL GEMs Nitrosomonas mobilis, a genome-scale metabolic model of Nitrosomonas mobilis. It holds 5 reactions and 5 genes.
The model file names no subsystems; reactions are grouped by the subsystem or pathway that their identifiers have in BiGG, VMH, KEGG or MetaCyc, so a group may be only a fragment of its pathway.

1. Glutamine synthetase, EC 6.3.1.2
   ATP + L-Glutamate + Ammonium -> ADP + L-Glutamine + H+ + Phosphate  (cytosol)
   Genes: WP_090283536.1

2. Glutamate synthase (NADPH), EC 1.4.1.13
   2-Oxoglutarate + L-Glutamine + H+ + NADPH -> 2 L-Glutamate + NADP+  (cytosol)
   Genes: WP_090283398.1 and WP_090283401.1

3. Glutamate Decarboxylase, EC 4.1.1.15
   L-Glutamate + H+ -> 4-Aminobutanoate + CO2  (cytosol)
   Genes: WP_090287007.1

4. Glutamate dehydrogenase  NAD, EC 1.4.1.4
   L-Glutamate + H2O + NAD+ -> 2-Oxoglutarate + H+ + NADH + Ammonium  (cytosol)
   Genes: WP_090283797.1

5. Glutamate dehydrogenase (NADP), EC 1.4.1.4
   L-Glutamate + H2O + NADP+ <-> 2-Oxoglutarate + H+ + NADPH + Ammonium  (cytosol)
   Genes: WP_090283797.1